A KEGG organism pathway
Organism: Penicillium digitatum (Eukaryotes > Fungi > Ascomycetes > Eurotiomycetes)
The steps and any description are KEGG's general ones. This genome's genes are matched to them by orthology.

Reaction sequence 1:
1) 3-Methyl-2-oxobutanoic acid => 2-Dehydropantoate. 5,10-Methylenetetrahydrofolate + 3-Methyl-2-oxobutanoic acid + H2O <=> Tetrahydrofolate + 2-Dehydropantoate (R01226, EC 2.1.2.11). Catalysed by 3-methyl-2-oxobutanoate hydroxymethyltransferase: PDIP_20060, PDIP_35600.
2) 2-Dehydropantoate <=> (R)-Pantoate. (R)-Pantoate + NADP+ <=> 2-Dehydropantoate + NADPH + H+ (R02472, EC 1.1.1.169). Catalysed by 2-dehydropantoate 2-reductase: PDIP_00660.
3) New starting compound: Spermine => 3-Aminopropanal. Spermine + Oxygen + H2O <=> Spermidine + 3-Aminopropanal + Hydrogen peroxide (R09076, EC 1.5.3.17). Catalysed by polyamine oxidase: PDIP_27570.
4) 3-Aminopropanal => beta-Alanine. 3-Aminopropanal + NAD+ + H2O <=> beta-Alanine + NADH + H+ (R00904, EC 1.2.1.3). Catalysed by aldehyde dehydrogenase (NAD+): PDIP_11200, PDIP_13880, PDIP_65170, PDIP_73110, PDIP_73240, PDIP_74740, PDIP_83080.
5) (R)-Pantoate + beta-Alanine => Pantothenate. ATP + (R)-Pantoate + beta-Alanine <=> AMP + Diphosphate + Pantothenate (R02473, EC 6.3.2.1). Catalysed by pantoate--beta-alanine ligase: PDIP_61020.

Reaction sequence 2 (genes listed for only part of it):
1) Pantothenate => D-4'-Phosphopantothenate. ATP + Pantothenate <=> ADP + D-4'-Phosphopantothenate (R03018, EC 2.7.1.33). Catalysed by type II pantothenate kinase: PDIP_09690.
2) D-4'-Phosphopantothenate => (R)-4'-Phosphopantothenoyl-L-cysteine. ATP + D-4'-Phosphopantothenate + L-Cysteine <=> AMP + Diphosphate + (R)-4'-Phosphopantothenoyl-L-cysteine (R04230, EC 6.3.2.51). Catalysed by phosphopantothenate---cysteine ligase (ATP): PDIP_09730.
3) (R)-4'-Phosphopantothenoyl-L-cysteine => Pantetheine 4'-phosphate. (R)-4'-Phosphopantothenoyl-L-cysteine <=> Pantetheine 4'-phosphate + CO2 (R03269, EC 4.1.1.36). Catalysed by phosphopantothenoylcysteine decarboxylase: PDIP_16400, PDIP_21950.
4) Pantetheine 4'-phosphate <=> Dephospho-CoA. Reaction R03035. No gene is listed for this step.
5) Dephospho-CoA => CoA. ATP + Dephospho-CoA <=> ADP + CoA (R00130, EC 2.7.1.24). Catalysed by dephospho-CoA kinase: PDIP_47920.

Further reactions:
L-Valine <=> 3-Methyl-2-oxobutanoic acid. L-Valine + 2-Oxoglutarate <=> 3-Methyl-2-oxobutanoic acid + L-Glutamate (R01214, EC 2.6.1.42). Catalysed by branched-chain amino acid aminotransferase: PDIP_21730, PDIP_64200, PDIP_87690.
CoA + Apo-[acyl-carrier protein] => Acyl-carrier protein + Adenosine 3',5'-bisphosphate. CoA + Apo-[acyl-carrier protein] <=> Adenosine 3',5'-bisphosphate + Acyl-carrier protein (R01625, EC 2.7.8.7, 2.7.8.-). Catalysed by holo-[acyl-carrier protein] synthase: PDIP_15180; 4'-phosphopantetheinyl transferase: PDIP_84620.
Pyruvate => (S)-2-Acetolactate. (S)-2-Acetolactate + CO2 <=> 2 Pyruvate (R00226, EC 2.2.1.6). Catalysed by acetolactate synthase I/II/III large subunit: PDIP_02290, PDIP_27100, PDIP_29200; acetolactate synthase I/III small subunit: PDIP_12800.
(S)-2-Acetolactate => (R)-2,3-Dihydroxy-3-methylbutanoate. (R)-2,3-Dihydroxy-3-methylbutanoate + NADP+ <=> (S)-2-Acetolactate + NADPH + H+ (R04439, EC 1.1.1.86). Catalysed by ketol-acid reductoisomerase: PDIP_24390.
(R)-2,3-Dihydroxy-3-methylbutanoate => 3-Methyl-2-oxobutanoic acid. (R)-2,3-Dihydroxy-3-methylbutanoate <=> 3-Methyl-2-oxobutanoic acid + H2O (R04441, EC 4.2.1.9). Catalysed by dihydroxy-acid dehydratase: PDIP_62610, PDIP_73270.
Pantetheine => Pantetheine 4'-phosphate. ATP + Pantetheine <=> ADP + Pantetheine 4'-phosphate (R02971, EC 2.7.1.33). Catalysed by type II pantothenate kinase: PDIP_09690.
N-((R)-Pantothenoyl)-L-cysteine => (R)-4'-Phosphopantothenoyl-L-cysteine. ATP + N-((R)-Pantothenoyl)-L-cysteine <=> ADP + (R)-4'-Phosphopantothenoyl-L-cysteine (R04391, EC 2.7.1.33). Catalysed by type II pantothenate kinase: PDIP_09690.

This pathway is Pantothenate and CoA biosynthesis - Penicillium digitatum.
KEGG pathway pdp00770
Class: Metabolism > Metabolism of cofactors and vitamins

Modules complete in this genome:
Valine/isoleucine biosynthesis, pyruvate => valine / 2-oxobutanoate => isoleucine (M00019)
Pantothenate biosynthesis, 2-oxoisovalerate/spermine => pantothenate (M00913)
